Organism: Clostridium uliginosum. Proteins placed by automatic annotation (unreviewed entries).

Sub-pathway: L-threonine from L-aspartate
Step 1 of 5: aspartate kinase (EC 2.7.2.4). Genes: SAMN05421842_108119 (A0A1I1LNF2), SAMN05421842_1356 (A0A1I1RKI3)
  L-aspartate + ATP = 4-phospho-L-aspartate + ADP [RHEA:23776]
Step 2 of 5: aspartate-semialdehyde dehydrogenase (EC 1.2.1.11). Genes: asd (SAMN05421842_10536, A0A1I1K455)
  L-aspartate 4-semialdehyde + phosphate + NADP(+) = 4-phospho-L-aspartate + NADPH + H(+) [RHEA:24284]
Step 3 of 5: homoserine dehydrogenase (EC 1.1.1.3). Genes: SAMN05421842_12070 (A0A1I1PRH5)
  L-homoserine + NADP(+) = L-aspartate 4-semialdehyde + NADPH + H(+) [RHEA:15761]
Step 4 of 5: homoserine kinase (EC 2.7.1.39). Genes: thrB (SAMN05421842_10942, A0A1I1LUN5)
  L-homoserine + ATP = O-phospho-L-homoserine + ADP + H(+) [RHEA:13985]

Pathway: L-threonine biosynthesis (amino-acid biosynthesis) in Clostridium uliginosum.
